Cell wall organisation > hemicellulose > arabinogalactan > biosynthesis > beta-1,3-arabinofuranosyltransferase (RAY)
Vaccinium macrocarpon, MapMan bin assignment (PLAZA 5.0)

Identifier: 21.2.5.1.4
Parent bin: Cell wall organisation > hemicellulose > arabinogalactan > biosynthesis

Genes assigned to this bin (1):
- vmacro01126
